1206722.4 (emmamglass/ProbioticsAndWomensHealth): Naphthalene degradation
Organism: Nocardia araoensis NBRC 100135
5 reactions and 18 genes.
The model file names no subsystems; reactions are grouped by the subsystem or pathway that their identifiers have in BiGG, VMH, KEGG or MetaCyc, so a group may be only a fragment of its pathway.
Gene identifiers with a prefix, such as paus:NCTC13651_01146, appear to be sequence matches in KEGG and can belong to other species.

1. Alcohol:Nad+ Oxidoreductase, EC 1.1.1.1
   (2-Naphthyl)methanol + NAD <-> 2-Naphthaldehyde + NADH + H+  (cytosol)
   Genes: paus:NCTC13651_01146 or hya:HY04AAS1_1631 or ncv:NCAV_1789 or msm:MSMEG_6616 or dga:DEGR_32970 or bxe:Bxe_C1266 or nog:GKE62_13780 or nfa:NFA_35620 or btk:BT9727_0165 or bts:Btus_1061 or noz:DMB37_13060 or trb:HB776_18375 or gob:Gobs_1778 or nah:F5544_20310 or lbj:LBJ_2359 or nad:NCTC11293_02548 or nfa:NFA_38820

2. 1-Hydroxymethylnaphthalene:Nad+ Oxidoreductase, EC 1.1.1.1
   1-Naphthalenemethanol + NAD <-> 1-Naphthaldehyde + NADH + H+  (cytosol)
   Genes: paus:NCTC13651_01146 or hya:HY04AAS1_1631 or ncv:NCAV_1789 or msm:MSMEG_6616 or dga:DEGR_32970 or bxe:Bxe_C1266 or nog:GKE62_13780 or nfa:NFA_35620 or btk:BT9727_0165 or bts:Btus_1061 or noz:DMB37_13060 or trb:HB776_18375 or gob:Gobs_1778 or nah:F5544_20310 or lbj:LBJ_2359 or nad:NCTC11293_02548 or nfa:NFA_38820

3. Salicylate,Nadh:Oxygen Oxidoreductase (1-Hydroxylating,Decarboxylating), EC 1.14.13.1
   m-Cresotic acid + NADH + O2 + 2 H+ -> 4-Methylcatechol + H2O + NAD + CO2  (cytosol)
   Genes: psee:FRP1_25465

4. Salicylate,Nadh:Oxygen Oxidoreductase (1-Hydroxylating,Decarboxylating), EC 1.14.13.1
   3-Methylsalicylate + NADH + O2 + 2 H+ -> 3-Methylcatechol + H2O + NAD + CO2  (cytosol)
   Genes: psee:FRP1_25465

5. Salicylate,Nadh:Oxygen Oxidoreductase (1-Hydroxylating,Decarboxylating), EC 1.14.13.1
   4-Hydroxymethylsalicylate + NADH + O2 + 2 H+ -> 4-Hydroxymethylcatechol + H2O + NAD + CO2  (cytosol)
   Genes: psee:FRP1_25465

Genes: paus:NCTC13651_01146, hya:HY04AAS1_1631, ncv:NCAV_1789, msm:MSMEG_6616, dga:DEGR_32970, bxe:Bxe_C1266, nog:GKE62_13780, nfa:NFA_35620, btk:BT9727_0165, bts:Btus_1061, noz:DMB37_13060, trb:HB776_18375, gob:Gobs_1778, nah:F5544_20310, lbj:LBJ_2359, nad:NCTC11293_02548, nfa:NFA_38820, psee:FRP1_25465